Protein modification > phosphorylation > TKL protein kinase superfamily > RLCK-VIII receptor-like protein kinase families
Malus domestica, MapMan bin assignment (PLAZA 5.0)

Identifier: 18.4.1.38
Parent bin: Protein modification > phosphorylation > TKL protein kinase superfamily
Child terms with annotated genes: Protein modification > phosphorylation > TKL protein kinase superfamily > RLCK-VIII receptor-like protein kinase families > receptor-like protein kinase (RLCK-VIII) (8); Protein modification > phosphorylation > TKL protein kinase superfamily > RLCK-VIII receptor-like protein kinase families > receptor-like protein kinase (RLCK-VIII-sis) (2)

Protein modification > phosphorylation > TKL protein kinase superfamily > RLCK-VIII receptor-like protein kinase families > receptor-like protein kinase (RLCK-VIII) (8):
MD12G1055000, MD16G1137300, MD09G1292500, MD13G1141200, MD04G1038500, MD14G1054200, MD13G1258500, MD17G1283600

Protein modification > phosphorylation > TKL protein kinase superfamily > RLCK-VIII receptor-like protein kinase families > receptor-like protein kinase (RLCK-VIII-sis) (2):
- MD03G1120900
- MD11G1139700
